Nucleotide Salvage Pathway in Bifidobacterium bombi DSM 19703
Subsystem of EMBL GEMs Bifidobacterium bombi DSM 19703, a genome-scale metabolic model of Bifidobacterium bombi DSM 19703. It holds 52 reactions and 28 genes.
The model file names no subsystems; reactions are grouped by the subsystem or pathway that their identifiers have in BiGG, VMH, KEGG or MetaCyc, so a group may be only a fragment of its pathway.

reaction | equation | compartment | EC | gene rule | PMID
ADK1: Adenylate kinase | AMP + ATP ⇌ 2 ADP | cytosol | 2.7.4.3 | WP_081867443.1 | -
ADK3: Adentylate kinase (GTP) | AMP + GTP ⇌ ADP + GDP | cytosol | 2.7.4.4 | WP_081867443.1 | -
ADPT: Adenine phosphoribosyltransferase | Adenine + 5-Phospho-alpha-D-ribose 1-diphosphate → AMP + Diphosphate | cytosol | 2.4.2.8 | WP_044086743.1 | -
AP4AS: Ap4A synthetase | 2 ATP + H+ → P1,P4-Bis(5'-adenosyl) tetraphosphate + Diphosphate | cytosol | 2.7.7 | WP_044087989.1 | -
AP4AH: Ap4A hydrolase | P1,P4-Bis(5'-adenosyl) tetraphosphate + H2O → 2 ADP + 2 H+ | cytosol | 3.6.1.41 | - | -
ATPHs: ATP amine hydrolysis (spontaneous) | ATP + H+ + H2O → ITP + Ammonium | cytosol | 3.5.4.18 | none (spontaneous) | -
ADK4: Adentylate kinase (ITP) | AMP + ITP ⇌ ADP + IDP | cytosol | - | WP_081867443.1 | -
NTPP9: Nucleoside triphosphate pyrophosphorylase (itp) | H2O + ITP → H+ + IMP + Diphosphate | cytosol | 3.6.1.8 | WP_044087076.1 | -
NTD11: 5'-nucleotidase (IMP) | H2O + IMP → Inosine + Phosphate | cytosol | 3.1.3.5 | - | -
INSH: Inosine hydrolase | H2O + Inosine → Hypoxanthine + D-Ribose | cytosol | 3.2.2.8 | WP_044087684.1 | -
HXPRT: Hypoxanthine phosphoribosyltransferase (Hypoxanthine) | Hypoxanthine + 5-Phospho-alpha-D-ribose 1-diphosphate → IMP + Diphosphate | cytosol | 2.4.2.8 | WP_081867225.1 | -
CSND: Cytosine deaminase | Cytosine + H+ + H2O → Ammonium + Uracil | cytosol | 3.5.4.1 | WP_081867416.1 | -
UPPRT: Uracil phosphoribosyltransferase | 5-Phospho-alpha-D-ribose 1-diphosphate + Uracil → Diphosphate + UMP | cytosol | 2.4.2.9 | WP_044087232.1 | -
UMPK: UMP kinase | ATP + UMP ⇌ ADP + UDP | cytosol | 2.7.4.4 | WP_044086620.1 or WP_044086638.1 | -
CYTK1: Cytidylate kinase (CMP) | ATP + CMP ⇌ ADP + CDP | cytosol | 2.7.4.25 | WP_044086638.1 | -
RNDR3: Ribonucleoside-diphosphate reductase (CDP) | CDP + Reduced thioredoxin → DCDP + H2O + Oxidized thioredoxin | cytosol | 1.17.4.1 | WP_044087437.1 and WP_044087756.1 | -
CYTK2: Cytidylate kinase (dCMP) | ATP + DCMP ⇌ ADP + DCDP | cytosol | 2.7.4.25 | WP_044086638.1 | -
DADK: Deoxyadenylate kinase | ATP + DAMP ⇌ ADP + DADP | cytosol | 2.7.4.3 | WP_081867443.1 | -
DGUNC: Diguanylate cyclase | 2 GTP → 2 Diphosphate + Cyclic diguanosine monophosphate | cytosol | - | WP_044086347.1 or WP_044087184.1 or WP_081867336.1 | -
GTPH1: GTP diphosphohydrolase | GTP + 2 H2O → GMP + 2 H+ + 2 Phosphate | cytosol | 3.6.1.5 | WP_044093301.1 | -
GK1: Guanylate kinase (GMP:ATP) | ATP + GMP ⇌ ADP + GDP | cytosol | 2.7.4.8 | WP_081867442.1 | -
GTPHs: GTP amine hydrolysis (spontaneous) | GTP + H+ + H2O → Ammonium + XTP | cytosol | - | none (spontaneous) | -
NTPP11: Nucleoside triphosphate pyrophosphorylase (xtp) | H2O + XTP → H+ + Diphosphate + Xanthosine 5'-phosphate | cytosol | 3.6.1.66 | WP_044087076.1 | -
GUAPRT: Guanine phosphoribosyltransferase | Guanine + 5-Phospho-alpha-D-ribose 1-diphosphate → GMP + Diphosphate | cytosol | 2.4.2.8 | WP_081867225.1 | -
LDGUNPD: Linear diguanylate phosphodiesterase | H2O + 5-Phosphoguanylyl(3->5)guanosine → 2 GMP + H+ | cytosol | - | - | -
NNATr: Nicotinate-nucleotide adenylyltransferase | ATP + H+ + Nicotinate D-ribonucleotide ⇌ Deamino-NAD+ + Diphosphate | cytosol | 2.7.7.18 | WP_081867347.1 | -
NTD4: 5'-nucleotidase (CMP) | CMP + H2O → Cytidine + Phosphate | cytosol | 3.1.3.91 | - | -
NTPP2: Nucleoside triphosphate pyrophosphorylase (gtp) | GTP + H2O → GMP + H+ + Diphosphate | cytosol | 3.6.1.8 | WP_081867420.1 | -
NTPTP2: Nucleoside triphosphate tripolyhydrolase | GTP + H2O → Guanosine + Inorganic triphosphate | cytosol | - | WP_044086735.1 | -
GSNK: Guanosine kinase | ATP + Guanosine → ADP + GMP + H+ | cytosol | 2.7.1.73 | - | -
PYK2: Pyruvate kinase(2) | H+ + Phosphoenolpyruvate + UDP → Pyruvate + UTP | cytosol | 2.7.1.40 | - | -
RNTR4: Ribonucleoside triphosphate reductase  UTP | Reduced thioredoxin + UTP → DUTP + H2O + Oxidized thioredoxin | cytosol | 1.17.4.2 | WP_044086469.1 or WP_044086850.1 | -
DUTPDP: DUTP diphosphatase | DUTP + H2O → DUMP + H+ + Diphosphate | cytosol | 3.6.1.23 | WP_044086355.1 or WP_044087113.1 | -
TMDS: Thymidylate synthase | DUMP + 5,10-Methylenetetrahydrofolate → 7,8-Dihydrofolate + DTMP | cytosol | 2.1.1.45 | WP_044088078.1 | -
DTMPK: DTMP kinase | ATP + DTMP ⇌ ADP + DTDP | cytosol | 2.7.4.9 | WP_044088055.1 | -
NDPK4: Nucleoside-diphosphate kinase (ATP:dTDP) | ATP + DTDP ⇌ ADP + DTTP | cytosol | 2.7.4.6 | - | -
NTPP7: Nucleoside triphosphate pyrophosphorylase (dttp) | DTTP + H2O → DTMP + H+ + Diphosphate | cytosol | 3.6.1.19 | WP_044087113.1 | -
RNDR2: Ribonucleoside-diphosphate reductase (GDP) | GDP + Reduced thioredoxin → DGDP + H2O + Oxidized thioredoxin | cytosol | 1.17.4.1 | WP_044087437.1 and WP_044087756.1 | -
DGK1: Deoxyguanylate kinase (dGMP:ATP) | ATP + DGMP ⇌ ADP + DGDP | cytosol | 2.7.4.8 | WP_081867442.1 | -
NDPK5: Nucleoside-diphosphate kinase (ATP:dGDP) | ATP + DGDP ⇌ ADP + DGTP | cytosol | 2.7.4.6 | - | -
NTPP1: Nucleoside triphosphate pyrophosphorylase (dgtp) | DGTP + H2O → DGMP + H+ + Diphosphate | cytosol | 3.6.1.19 | WP_081867420.1 | -
NTPTP1: Nucleoside triphosphate tripolyhydrolase | DGTP + H2O → Deoxyguanosine + Inorganic triphosphate | cytosol | 3.1.5.1 | WP_044086735.1 | -
RNTR1: Ribonucleoside triphosphate reductase  ATP | ATP + Reduced thioredoxin → DATP + H2O + Oxidized thioredoxin | cytosol | 1.17.4.2 | WP_044086469.1 or WP_044086850.1 | -
RNTR2: Ribonucleoside triphosphate reductase  GTP | GTP + Reduced thioredoxin → DGTP + H2O + Oxidized thioredoxin | cytosol | 1.17.4.2 | WP_044086469.1 or WP_044086850.1 | -
RNTR3: Ribonucleoside triphosphate reductase  CTP | CTP + Reduced thioredoxin → DCTP + H2O + Oxidized thioredoxin | cytosol | 1.17.4.2 | WP_044086469.1 or WP_044086850.1 | -
DCTPD: DCTP deaminase | DCTP + H+ + H2O → DUTP + Ammonium | cytosol | 3.5.4.13 | WP_044087487.1 | -
NTPP3: Nucleoside triphosphate pyrophosphorylase (dctp) | DCTP + H2O → DCMP + H+ + Diphosphate | cytosol | 3.6.1.65 | WP_044087113.1 | -
NTD3: 5'-nucleotidase (dCMP) | DCMP + H2O → Deoxycytidine + Phosphate | cytosol | 3.1.3.89 | - | -
DCYTD: Deoxycytidine deaminase | Deoxycytidine + H+ + H2O → Deoxyuridine + Ammonium | cytosol | 3.5.4.5 | - | -
DURIK1: Deoxyuridine kinase (ATP:Deoxyuridine) | ATP + Deoxyuridine → ADP + DUMP + H+ | cytosol | 2.7.1.21 | - | -
XTSNH: Xanthosine hydrolase | H2O + Xanthosine → D-Ribose + Xanthine | cytosol | 3.2.2.1 | WP_044087684.1 | -
XPPT: Xanthine phosphoribosyltransferase | 5-Phospho-alpha-D-ribose 1-diphosphate + Xanthine → Diphosphate + Xanthosine 5'-phosphate | cytosol | 2.4.2.8 | WP_044086671.1 | -

Genes: WP_081867443.1, WP_044086743.1, WP_044087989.1, WP_081867416.1, WP_044086638.1, WP_044087487.1, WP_081867442.1, WP_044086347.1, WP_044087184.1, WP_081867336.1, WP_044088055.1, WP_044086355.1, WP_044087113.1, WP_044093301.1, WP_081867225.1, WP_044087684.1, WP_081867347.1, WP_081867420.1, WP_044087076.1, WP_044086735.1, WP_044087437.1, WP_044087756.1, WP_044086469.1, WP_044086850.1, WP_044088078.1, WP_044086620.1, WP_044087232.1, WP_044086671.1